Organism: Brevibacterium jeotgali. Proteins placed by automatic annotation (unreviewed entries).

Sub-pathway: CoA from (R)-pantothenate
Step 1 of 5: pantothenate kinase (EC 2.7.1.33). Genes: coaA (BJEO58_01870, A0A2H1L5U5)
  (R)-pantothenate + ATP = (R)-4'-phosphopantothenate + ADP + H(+) [RHEA:16373]
Step 3 of 5: phosphopantothenoylcysteine decarboxylase (EC 4.1.1.36); phosphopantothenate--cysteine ligase (CTP) (EC 6.3.2.5). Genes: coaBC (BJEO58_00545, A0A2H1L240)
  N-[(R)-4-phosphopantothenoyl]-L-cysteine + H(+) = (R)-4'-phosphopantetheine + CO2 [RHEA:16793]
  (R)-4'-phosphopantothenate + L-cysteine + CTP = N-[(R)-4-phosphopantothenoyl]-L-cysteine + CMP + diphosphate + H(+) [RHEA:19397]
Step 4 of 5: pantetheine-phosphate adenylyltransferase (EC 2.7.7.3). Genes: coaD (BJEO58_00843, A0A2H1L2X8)
  (R)-4'-phosphopantetheine + ATP + H(+) = 3'-dephospho-CoA + diphosphate [RHEA:19801]
Step 5 of 5: dephospho-CoA kinase (EC 2.7.1.24). Genes: coaE (BJEO58_00516, A0A2H1L2C0)
  3'-dephospho-CoA + ATP = ADP + CoA + H(+) [RHEA:18245]

Pathway: coenzyme A biosynthesis (cofactor biosynthesis) in Brevibacterium jeotgali.
